Mismatch repair - Arsenophonus sp. aPb
KEGG pathway arse03430
Organism: Arsenophonus sp. aPb (Prokaryotes > Bacteria > Enterobacteria > Arsenophonus)
Derived from the reference map by orthology, which does not show that the pathway is active here.
Only part of this genome's gene assignments is listed here.
Class: Genetic Information Processing > Replication and repair

DNA mismatch repair (MMR) is a highly conserved biological pathway that plays a key role in maintaining genomic stability. MMR corrects DNA mismatches generated during DNA replication, thereby preventing mutations from becoming permanent in dividing cells. MMR also suppresses homologous recombination and was recently shown to play a role in DNA damage signaling. Defects in MMR are associated with genome-wide instability, predisposition to certain types of cancer including HNPCC, resistance to certain chemotherapeutic agents, and abnormalities in meiosis and sterility in mammalian systems. The Escherichia coli MMR pathway has been extensively studied and is well characterized. In E. coli, the mismatch-activated MutS-MutL-ATP complex licenses MutH to incise the nearest unmethylated GATC sequence. UvrD and an exonuclease generate a gap. This gap is filled by pol III and DNA ligase. The GATC sites are then methylated by Dam. Several human MMR proteins have been identified based on their homology to E. coli MMR proteins. These include human homologs of MutS and MutL. Although E. coli MutS and MutL proteins are homodimers, human MutS and MutL homologs are heterodimers. The role of hemimethylated dGATC sites as a signal for strand discrimination is not conserved from E. coli to human. Human MMR is presumed to be nick-directed in vivo, and is thought to discriminate daughter and template strands using a strand-specific nick.

## Genes
- sbcB (QE177_08755): exodeoxyribonuclease I [K01141; EC 3.1.11.1]
- ligA (QE177_09640): DNA ligase (NAD+) [K01972; EC 6.5.1.2]
- ligB (QE177_13985): DNA ligase (NAD+) [K01972; EC 6.5.1.2]
- dnaE (QE177_02690): DNA polymerase III subunit alpha [K02337; EC 2.7.7.7]
- dnaN (QE177_00010): DNA polymerase III subunit beta [K02338; EC 2.7.7.7]
- dnaQ (QE177_03220): DNA polymerase III subunit epsilon [K02342; EC 2.7.7.7]
- dnaX (QE177_11115): DNA polymerase III subunit gamma/tau [K02343; EC 2.7.7.7]
- mutS (QE177_02850): DNA mismatch repair protein MutS [K03555]
- mutL (QE177_01110): DNA mismatch repair protein MutL [K03572]
- mutH (QE177_10775): DNA mismatch repair protein MutH [K03573]
- xseA (QE177_07760): exodeoxyribonuclease VII large subunit [K03601; EC 3.1.11.6]
- xseB (QE177_11290): exodeoxyribonuclease VII small subunit [K03602; EC 3.1.11.6]
- uvrD (QE177_01035): ATP-dependent DNA helicase UvrD/PcrA/SRS2 [K03657; EC 5.6.2.4]
- recJ (QE177_10430): single-stranded-DNA-specific exonuclease [K07462; EC 3.1.-.-]
